One subsystem of Gut microbiome atlas model msp_1018, a genome-scale metabolic model of Candidatus Methanomethylophilus alvus / Methanoculleus sp. CAG:1088 (metagenomic species pangenome msp_1018): 12 reactions.
The model file names no subsystems; reactions are grouped by the subsystem or pathway that their identifiers have in BiGG, VMH, KEGG or MetaCyc, so a group may be only a fragment of its pathway.

- NADPH + H+ + Glycerone-phosphate → NADP + Glycerol-3-phosphate in the cytosol. sn-Glycerol-3-phosphate:NADP+ 2-oxidoreductase (EC 1.1.1.261, 1.1.1.94), no gene assigned.
- Glycerol-3-phosphate + CDP-diacylglycerol → CMP + Phosphatidylglycerophosphate in the cytosol. CDPdiacylglycerol:sn-glycerol-3-phosphate 3-phosphatidyltransferase (EC 2.7.8.5), no gene assigned.
- Glycerol-3-phosphate + Geranylgeranyl diphosphate ⇌ PPi + sn-3-O-(Geranylgeranyl)glycerol 1-phosphate in the cytosol. Geranylgeranyl diphosphate:sn-glyceryl phosphate (EC 2.5.1.41), no gene assigned.
- Geranylgeranyl diphosphate + sn-3-O-(Geranylgeranyl)glycerol 1-phosphate ⇌ PPi + 2,3-Bis-O-(geranylgeranyl)glycerol 1-phosphate in the cytosol. Geranylgeranyl diphosphate:sn-3-O-(geranylgeranyl)glycerol (EC 2.5.1.42), no gene assigned.
- CTP + 2,3-Bis-O-(geranylgeranyl)glycerol 1-phosphate ⇌ PPi + CDP-2,3-bis-O-(geranylgeranyl)-sn-glycerol in the cytosol. CTP:2,3-bis-O-(geranylgeranyl)-sn-glycerol-1-phosphatecytidylyltransferase (EC 2.7.7.67), no gene assigned.
- H2O + Glycerophosphocholine → Glycerol-3-phosphate + Choline in the cytosol. sn-Glycero-3-phosphocholine glycerophosphohydrolase (EC 3.1.4.2, 3.1.4.46), no gene assigned.
- H2O + Glycerophosphoethanolamine → Glycerol-3-phosphate + Aminoethanol in the cytosol. sn-Glycero-3-phosphoethanolamine glycerophosphohydrolase (EC 3.1.4.2, 3.1.4.46), no gene assigned.
- CTP + 1,2-diacyl-sn-glycerol 3-phosphate ⇌ PPi + CDP-diacylglycerol in the cytosol. CTP:phosphatidate cytidyltransferase (EC 2.7.7.41), no gene assigned.
- 2 Phosphatidylglycerol ⇌ Glycerol + Cardiolipin in the cytosol. cardiolipin synthase (EC 2.7.8.-), no gene assigned.
- S-Adenosyl-homocysteine + H+ + Lecithin → S-Adenosyl-L-methionine + Phosphatidyl-N-dimethylethanolamine in the cytosol. S-Adenosyl-L-methionine:phosphatidyl-N-methylethanolamine (EC 2.1.1.71), no gene assigned.
- S-Adenosyl-L-methionine + Phosphatidylethanolamine → S-Adenosyl-homocysteine + H+ + Phosphatidyl-N-methylethanolamine in the cytosol. S-Adenosyl-L-methionine:phosphatidylethanolamine N-methyltransferase (EC 2.1.1.17), no gene assigned.
- S-Adenosyl-L-methionine + Phosphatidyl-N-methylethanolamine ⇌ S-Adenosyl-homocysteine + Phosphatidyl-N-dimethylethanolamine in the cytosol. S-Adenosyl-L-methionine:phosphatidyl-N-methylethanolamine (EC 2.1.1.71), no gene assigned.

Subsystem: Glycerophospholipid metabolism